# Protein homeostasis > ubiquitin-proteasome system > ubiquitin-fold protein deconjugation > ubiquitin deconjugation > UCH deubiquitinase activities

Organism: Eragrostis curvula
Source: MapMan bin assignment (PLAZA 5.0)

Protein homeostasis > ubiquitin-proteasome system > ubiquitin-fold protein deconjugation > ubiquitin deconjugation > UCH deubiquitinase activities > deubiquitinase (UCH1/2) (4):
EJB05_10747, EJB05_19168, EJB05_47600, EJB05_01689

Protein homeostasis > ubiquitin-proteasome system > ubiquitin-fold protein deconjugation > ubiquitin deconjugation > UCH deubiquitinase activities > deubiquitinase (UCH3) (2):
EJB05_20531, EJB05_40062

Identifier: 19.2.3.1.3
Parent bin: Protein homeostasis > ubiquitin-proteasome system > ubiquitin-fold protein deconjugation > ubiquitin deconjugation
Child terms with annotated genes: Protein homeostasis > ubiquitin-proteasome system > ubiquitin-fold protein deconjugation > ubiquitin deconjugation > UCH deubiquitinase activities > deubiquitinase (UCH1/2) (4); Protein homeostasis > ubiquitin-proteasome system > ubiquitin-fold protein deconjugation > ubiquitin deconjugation > UCH deubiquitinase activities > deubiquitinase (UCH3) (2)
